A KEGG organism pathway
Organism: Gavia stellata (red-throated loon) (Eukaryotes > Animals > Birds > other Neoaves)
Genes are placed on KEGG's reference pathway by orthology. The organism may not use every step.
Only part of this genome's gene assignments is listed here.

Reaction sequence 1:
1. Lactosylceramide => Lc3Cer. UDP-N-acetyl-D-glucosamine + Lactosylceramide <=> UDP + Lc3Cer (R05971, EC 2.4.1.206). Catalysed by beta-1,3-N-acetylglucosaminyltransferase 5: B3GNT5 (104262352).
2. Lc3Cer => Lc4Cer. UDP-D-galactose + Lc3Cer <=> UDP + Lc4Cer (R06006, EC 2.4.1.86). Catalysed by beta-1,3-galactosyltransferase 5: B3GALT5 (104260092); beta-1,3-galactosyltransferase 1: B3GALT1 (104262922); beta-1,3-galactosyltransferase 2: 104253252, B3GALT2 (104260979).

Further reactions:
  Lc3Cer => Paragloboside. UDP-D-galactose + Lc3Cer <=> UDP + Paragloboside (R05977, EC 2.4.1.275, 2.4.1.-). Catalysed by beta-1,4-galactosyltransferase 1: B4GALT1 (104255114); beta-1,4-galactosyltransferase 2: B4GALT2 (104260758); beta-1,4-galactosyltransferase 3: B4GALT3 (104259788); beta-1,4-galactosyltransferase 4: B4GALT4 (104259789).
  Lc4Cer => 3'-isoLM1. CMP-N-acetylneuraminate + Lc4Cer <=> CMP + 3'-isoLM1 (R06153, EC 2.4.3.6). Catalysed by N-acetyllactosaminide alpha-2,3-sialyltransferase (sialyltransferase 6): ST3GAL3 (104253990); beta-galactoside alpha-2,3-sialyltransferase (sialyltransferase 4C): ST3GAL4 (104250272).
  3'-isoLM1 => Fuc-3'-isoLM1. GDP-L-fucose + 3'-isoLM1 <=> GDP + Fuc-3'-isoLM1 (R06165, EC 2.4.1.65). Catalysed by galactoside 3(4)-fucosyltransferase 3: FUT6 (104259264).
  Lc4Cer => Fuc-Lc4Cer. GDP-L-fucose + Lc4Cer <=> GDP + Fuc-Lc4Cer (R06155, EC 2.4.1.65). Catalysed by galactoside 3(4)-fucosyltransferase 3: FUT6.
  IV2Fuc-Lc4Cer => IV2Fuc,III4Fuc-Lc4Cer. GDP-L-fucose + IV2Fuc-Lc4Cer <=> GDP + IV2Fuc,III4Fuc-Lc4Cer (R06163, EC 2.4.1.65). Catalysed by galactoside 3(4)-fucosyltransferase 3: FUT6.
  IV2Fuc-Lc4Cer => Type IA glycolipid. UDP-N-acetyl-D-galactosamine + IV2Fuc-Lc4Cer <=> UDP + Type IA glycolipid (R06167, EC 2.4.1.40). Catalysed by histo-blood group ABO system transferase: 104256454.
  Type IA glycolipid => ALeb glycolipid. GDP-L-fucose + Type IA glycolipid <=> GDP + ALeb glycolipid (R06162, EC 2.4.1.65). Catalysed by galactoside 3(4)-fucosyltransferase 3: FUT6.
  IV2Fuc-Lc4Cer => Type IB glycolipid. UDP-D-galactose + IV2Fuc-Lc4Cer <=> UDP + Type IB glycolipid (R06168, EC 2.4.1.37). Catalysed by histo-blood group ABO system transferase: 104256454.
  Type IB glycolipid => BLeb glycolipid. GDP-L-fucose + Type IB glycolipid <=> GDP + BLeb glycolipid (R06164, EC 2.4.1.65). Catalysed by galactoside 3(4)-fucosyltransferase 3: FUT6.
  Paragloboside => nLc5Cer. UDP-N-acetyl-D-glucosamine + Paragloboside <=> UDP + nLc5Cer (R05975, EC 2.4.1.149). Catalysed by N-acetyllactosaminide beta-1,3-N-acetylglucosaminyltransferase: B3GNT2 (104260554); beta-1,3-N-acetylglucosaminyltransferase 4: B3GNT4 (104253737).
  nLc5Cer => nLc6Cer. UDP-D-galactose + nLc5Cer <=> UDP + nLc6Cer (R06033, EC 2.4.1.-). Catalysed by beta-1,4-galactosyltransferase 1: B4GALT1; beta-1,4-galactosyltransferase 3: B4GALT3; beta-1,4-galactosyltransferase 4: B4GALT4.
  nLc6Cer => nLc7Cer. UDP-N-acetyl-D-glucosamine + nLc6Cer <=> UDP + nLc7Cer (R05974, EC 2.4.1.149). Catalysed by N-acetyllactosaminide beta-1,3-N-acetylglucosaminyltransferase: B3GNT2.
  VI2Fuc-nLc6 => (Gal)3 (Glc)1 (GlcNAc)2 (LFuc)2 (Cer)1. GDP-L-fucose + VI2Fuc-nLc6 <=> GDP + G00081 (R06076, EC 2.4.1.152, 2.4.1.65). Catalysed by galactoside 3(4)-fucosyltransferase 3: FUT6; 4-galactosyl-N-acetylglucosaminide 3-alpha-L-fucosyltransferase: FUT9 (104255833).
  (Gal)3 (Glc)1 (GlcNAc)2 (LFuc)2 (Cer)1 => Trifucosyl Lewis y. GDP-L-fucose + G00081 <=> GDP + Trifucosyl Lewis y (R06227, EC 2.4.1.152, 2.4.1.65). Catalysed by galactoside 3(4)-fucosyltransferase 3: FUT6; 4-galactosyl-N-acetylglucosaminide 3-alpha-L-fucosyltransferase: FUT9.
  VI2Fuc-nLc6 => (Gal)4 (Glc)1 (GlcNAc)2 (LFuc)1 (Cer)1. UDP-D-galactose + VI2Fuc-nLc6 <=> UDP + G00083 (R06190, EC 2.4.1.37). Catalysed by histo-blood group ABO system transferase: 104256454.
  VI2Fuc-nLc6 => (Gal)3 (GalNAc)1 (Glc)1 (GlcNAc)2 (LFuc)1 (Cer)1. UDP-N-acetyl-D-galactosamine + VI2Fuc-nLc6 <=> UDP + G00072 (R06193, EC 2.4.1.40). Catalysed by histo-blood group ABO system transferase: 104256454.
  nLc6Cer => VI3NeuAc-nLc6Cer. CMP-N-acetylneuraminate + nLc6Cer <=> CMP + VI3NeuAc-nLc6Cer (R06037, EC 2.4.3.6). Catalysed by N-acetyllactosaminide alpha-2,3-sialyltransferase (sialyltransferase 10): ST3GAL6 (104264217).
  nLc6Cer => V3Fuc-nLc6Cer. GDP-L-fucose + nLc6Cer <=> GDP + V3Fuc-nLc6Cer (R06038, EC 2.4.1.152, 2.4.1.65). Catalysed by galactoside 3(4)-fucosyltransferase 3: FUT6; 4-galactosyl-N-acetylglucosaminide 3-alpha-L-fucosyltransferase: FUT9.
  V3Fuc-nLc6Cer => V3Fuc,III3Fuc-nLc6Cer. GDP-L-fucose + V3Fuc-nLc6Cer <=> GDP + V3Fuc,III3Fuc-nLc6Cer (R06221, EC 2.4.1.152, 2.4.1.65). Catalysed by galactoside 3(4)-fucosyltransferase 3: FUT6; 4-galactosyl-N-acetylglucosaminide 3-alpha-L-fucosyltransferase: FUT9.
  nLc6Cer => III3Fuc-nLc6Cer. GDP-L-fucose + nLc6Cer <=> GDP + III3Fuc-nLc6Cer (R06230, EC 2.4.1.152, 2.4.1.65). Catalysed by galactoside 3(4)-fucosyltransferase 3: FUT6; 4-galactosyl-N-acetylglucosaminide 3-alpha-L-fucosyltransferase: FUT9.
  Type II B antigen => III3,IV2Fuca,IV3Gala-nLc4-Cer. Type II B antigen + GDP-L-fucose <=> III3,IV2Fuca,IV3Gala-nLc4-Cer + GDP (R13174, EC 2.4.1.65). Catalysed by galactoside 3(4)-fucosyltransferase 3: FUT6.
  IV2Fuc-nLc4Cer => Type II B antigen. UDP-D-galactose + IV2Fuc-nLc4Cer <=> UDP + Type II B antigen (R06029, EC 2.4.1.37). Catalysed by histo-blood group ABO system transferase: 104256454.
  IV2Fuc-nLc4Cer => III3,IV2Fuc-nLc4Cer. GDP-L-fucose + IV2Fuc-nLc4Cer <=> GDP + III3,IV2Fuc-nLc4Cer (R06095, EC 2.4.1.152, 2.4.1.65). Catalysed by galactoside 3(4)-fucosyltransferase 3: FUT6; 4-galactosyl-N-acetylglucosaminide 3-alpha-L-fucosyltransferase: FUT9.
  IV2Fuc-nLc4Cer => Type II A antigen. UDP-N-acetyl-D-galactosamine + IV2Fuc-nLc4Cer <=> UDP + Type II A antigen (R06187, EC 2.4.1.40). Catalysed by histo-blood group ABO system transferase: 104256454.
  Type II A antigen => III3,IV2Fuca,IV3GalNAca-nLc4-Cer. Type II A antigen + GDP-L-fucose <=> III3,IV2Fuca,IV3GalNAca-nLc4-Cer + GDP (R13173, EC 2.4.1.65). Catalysed by galactoside 3(4)-fucosyltransferase 3: FUT6.
  Paragloboside => III3Fuc-nLc4Cer. GDP-L-fucose + Paragloboside <=> GDP + III3Fuc-nLc4Cer (R06025, EC 2.4.1.152, 2.4.1.65). Catalysed by galactoside 3(4)-fucosyltransferase 3: FUT6; 4-galactosyl-N-acetylglucosaminide 3-alpha-L-fucosyltransferase: FUT9.
  Paragloboside => Sialyl-3-paragloboside. CMP-N-acetylneuraminate + Paragloboside <=> CMP + Sialyl-3-paragloboside (R06026, EC 2.4.3.6). Catalysed by N-acetyllactosaminide alpha-2,3-sialyltransferase (sialyltransferase 10): ST3GAL6.
  Sialyl-3-paragloboside => IV3NeuAc,III3Fuc-nLc4Cer. GDP-L-fucose + Sialyl-3-paragloboside <=> GDP + IV3NeuAc,III3Fuc-nLc4Cer (R06075, EC 2.4.1.65). Catalysed by galactoside 3(4)-fucosyltransferase 3: FUT6.
  Paragloboside => IV4Gala-nLc4-Cer. UDP-D-galactose + Paragloboside <=> UDP + IV4Gala-nLc4-Cer (R11375, EC 2.4.1.228). Catalysed by lactosylceramide 4-alpha-galactosyltransferase: 104255876, 104255877.
  Paragloboside => PX2. UDP-N-acetyl-D-galactosamine + Paragloboside <=> UDP + PX2 (R11378, EC 2.4.1.79). Catalysed by galactosylgalactosylglucosylceramide beta-D-acetylgalactosaminyltransferase: B3GALNT1 (104253870).
  Type IIIH glycolipid => Type IIIA glycolipid. UDP-N-acetyl-D-galactosamine + Type IIIH glycolipid <=> UDP + Type IIIA glycolipid (R06197, EC 2.4.1.40). Catalysed by histo-blood group ABO system transferase: 104256454.
  nLc8Cer => (Gal)4 (Glc)1 (GlcNAc)3 (LFuc)1 (Cer)1. GDP-L-fucose + nLc8Cer <=> GDP + G00084 (R06039, EC 2.4.1.152, 2.4.1.65). Catalysed by galactoside 3(4)-fucosyltransferase 3: FUT6; 4-galactosyl-N-acetylglucosaminide 3-alpha-L-fucosyltransferase: FUT9.
  (Gal)4 (Glc)1 (GlcNAc)3 (LFuc)1 (Cer)1 => (Gal)4 (Glc)1 (GlcNAc)3 (LFuc)2 (Cer)1. GDP-L-fucose + G00084 <=> GDP + G00085 (R06222, EC 2.4.1.152, 2.4.1.65). Catalysed by galactoside 3(4)-fucosyltransferase 3: FUT6; 4-galactosyl-N-acetylglucosaminide 3-alpha-L-fucosyltransferase: FUT9.
  (Gal)4 (Glc)1 (GlcNAc)3 (LFuc)2 (Cer)1 => (Gal)4 (Glc)1 (GlcNAc)3 (LFuc)3 (Cer)1. GDP-L-fucose + G00085 <=> GDP + G00086 (R06224, EC 2.4.1.152, 2.4.1.65). Catalysed by galactoside 3(4)-fucosyltransferase 3: FUT6; 4-galactosyl-N-acetylglucosaminide 3-alpha-L-fucosyltransferase: FUT9.
  (Gal)4 (GalNAc)1 (Glc)1 (GlcNAc)2 (LFuc)2 (Cer)1 => Type IIIAb. UDP-N-acetyl-D-galactosamine + G00074 <=> UDP + Type IIIAb (R06191, EC 2.4.1.40). Catalysed by histo-blood group ABO system transferase: 104256454.

The pathway described above: Glycosphingolipid biosynthesis - lacto and neolacto series - Gavia stellata (red-throated loon)
KEGG pathway gste00601
Class: Metabolism > Glycan biosynthesis and metabolism

Modules complete in this genome:
  Glycosphingolipid biosynthesis, lacto-series, LacCer => Lc4Cer (M00070)
  Glycosphingolipid biosynthesis, neolacto-series, LacCer => nLc4Cer (M00071)
